PlantSEED subsystem: Glycosylglycerides biosynthesis

Organism: Capsella grandiflora. PlantSEED functional roles with their genes and reactions; genes were assigned by protein similarity to curated Arabidopsis enzymes.

UDP-sulfoquinovose synthase (EC 3.13.1.1)
  genes: Cagra.4093s0033.1
  H2O + UDP-6-sulfoquinovose => UDP-glucose + Sulfite
Omega-6 fatty acid desaturase (EC 1.14.19.-)
  genes: Cagra.0380s0031.1, Cagra.0430s0042.1
  O2 + Donor-H2 + Oleoyl-groups <=> 2 H2O + Acceptor + Linoleoyl-groups
  1-(9Z-octadecenoyl)-2-(7Z,10Z-hexadecadienoyl)-3-O-beta-D-galactosyl-sn-glycerol <=> 2 H+ + 1-(9Z,12Z-octadecadienoyl)-2-(7Z,10Z-hexadecadienoyl)-3-O-beta-D-galactosyl-sn-glycerol
  1-(9Z,12Z,15Z-octadecatrienoyl)-2-(7Z-hexadecenoyl)-3-O-beta-D-galactosyl-sn-glycerol <=> 2 H+ + 1-(9Z,12Z,15Z-octadecatrienoyl)-2-(7Z,10Z-hexadecadienoyl)-3-O-beta-D-galactosyl-sn-glycerol
  1-(9Z-octadecenoyl)-2-(7Z,10Z,13Z-hexadecatrienoyl)-3-O-beta-D-galactosyl-sn-glycerol <=> 2 H+ + 1-(9Z,12Z-octadecadienoyl)-2-(7Z,10Z,13Z-hexadecatrienoyl)-3-O-beta-D-galactosyl-sn-glycerol
  1-18:1-2-16:0-digalactosyldiacylglycerol <=> 2 H+ + 1-18:2-2-16:0-digalactosyldiacylglycerol
  1-(9Z-octadecenoyl)-2-(7Z-hexadecenoyl)-3-O-beta-D-galactosyl-sn-glycerol, <=> 2 H+ + 1-(9Z,12Z-octadecadienoyl)-2-(7Z-hexadecenoyl)-3-O-beta-D-galactosyl-sn-glycerol
  1-(9Z-octadecenoyl)-2-(7Z-hexadecenoyl)-3-O-beta-D-galactosyl-sn-glycerol, <=> 2 H+ + 1-(9Z-octadecenoyl)-2-(7Z,10Z-hexadecadienoyl)-3-O-beta-D-galactosyl-sn-glycerol
  1-(9Z-octadecenoyl)-2-(3E-hexadecenoyl)-sn-glycero-3-phospho-(1'-sn-glycerol) <=> 2 H+ + 1-(9Z,12Z-octadecadienoyl)-2-(3E-hexadecenoyl)-sn-glycero-3-phospho-(1'-sn-glycerol)
  1-(9Z,12Z-octadecadienoyl)-2-(7Z-hexadecenoyl)-3-O-beta-D-galactosyl-sn-glycerol <=> 2 H+ + 1-(9Z,12Z-octadecadienoyl)-2-(7Z,10Z-hexadecadienoyl)-3-O-beta-D-galactosyl-sn-glycerol
  1-(9Z-octadecenoyl)-2-hexadecanoyl-3-O-beta-D-galactosyl-sn-glycerol <=> 2 H+ + 1-(9Z,12Z-octadecadienoyl)-2-hexadecanoyl-3-O-beta-D-galactosyl-sn-glycerol
  1-18:1-2-16:0-phosphatidylglycerol <=> 2 H+ + 1-(9Z,12Z-octadecadienoyl)-2-hexadecanoyl-sn-glycero-3-phospho-(1'-sn-glycerol)
Omega-3 fatty acid desaturase (EC 1.14.19.-)
  genes: Cagra.1655s0053.1, Cagra.1504s0059.1, Cagra.0594s0009.1
  1,2-(9Z,12Z-octadecadienoyl)-3-O-beta-D-galactosyl-sn-glycerol <=> 2 H+ + 1-(9Z,12Z-octadecadienoyl)-2-(9Z,12Z,15Z-octadecatrienoyl)-3-O-beta-D-galactosyl-sn-glycerol
  1-16:0-2-18:2-digalactosyldiacylglycerol <=> 2 H+ + 1-16:0-2-18:3-digalactosyldiacylglycerol
  1-(9Z,12Z-octadecadienoyl)-2-hexadecanoyl-3-O-beta-D-galactosyl-sn-glycerol <=> 2 H+ + 1-(9Z,12Z,15Z-octadecatrienoyl)-2-hexadecanoyl-3-O-beta-D-galactosyl-sn-glycerol
  1-(9Z,12Z-octadecadienoyl)-2-(7Z,10Z-hexadecadienoyl)-3-O-beta-D-galactosyl-sn-glycerol <=> 2 H+ + 1-(9Z,12Z,15Z-octadecatrienoyl)-2-(7Z,10Z-hexadecadienoyl)-3-O-beta-D-galactosyl-sn-glycerol
  1-(9Z,12Z-octadecadienoyl)-2-(9Z,12Z,15Z-octadecatrienoyl)-3-O-beta-D-galactosyl-sn-glycerol <=> 2 H+ + 1,2-(9Z,12Z,15Z-octadecatrienoyl)-3-O-beta-D-galactosyl-sn-glycerol
  1-18:2-2-16:0-digalactosyldiacylglycerol <=> 2 H+ + 1-18:3-2-16:0-digalactosyldiacylglycerol
  1-(9Z,12Z-octadecenoyl)-2-(9Z,12Z,15Z-octadecatrienoyl)-3-O-[alpha-D-galactosyl-(1->6)-O-beta-D-galactosyl]-sn-glycerol <=> 2 H+ + 1,2-(9Z,12Z,15Z-octadecatrienoyl)-3-O-[alpha-D-galactosyl-(1->6)-O-beta-D-galactosyl]-sn-glycerol
  1,2-(9Z,12Z-octadecadienoyl)-3-O-[alpha-D-galactosyl-(1->6)-O-beta-D-galactosyl]-sn-glycerol <=> 2 H+ + 1-18:3-2-18:2-digalactosyldiacylglycerol
  1-(9Z,12Z-octadecadienoyl)-2-(7Z-hexadecenoyl)-3-O-beta-D-galactosyl-sn-glycerol <=> 2 H+ + 1-(9Z,12Z,15Z-octadecatrienoyl)-2-(7Z-hexadecenoyl)-3-O-beta-D-galactosyl-sn-glycerol
  1,2-(9Z,12Z-octadecadienoyl)-3-O-[alpha-D-galactosyl-(1->6)-O-beta-D-galactosyl]-sn-glycerol <=> 2 H+ + 1-(9Z,12Z-octadecenoyl)-2-(9Z,12Z,15Z-octadecatrienoyl)-3-O-[alpha-D-galactosyl-(1->6)-O-beta-D-galactosyl]-sn-glycerol
  1-(9Z,12Z-octadecadienoyl)-2-(7Z,10Z-hexadecadienoyl)-3-O-beta-D-galactosyl-sn-glycerol <=> 2 H+ + 1-(9Z,12Z-octadecadienoyl)-2-(7Z,10Z,13Z-hexadecatrienoyl)-3-O-beta-D-galactosyl-sn-glycerol
  1-(9Z,12Z-octadecadienoyl)-2-hexadecanoyl-sn-glycero-3-phospho-(1'-sn-glycerol) <=> 2 H+ + 1-(9Z,12Z,15Z-octadecatrienoyl)-2-hexadecanoyl-sn-glycero-3-phospho-(1'-sn-glycerol)
  1-(9Z,12Z,15Z-octadecatrienoyl)-2-(7Z,10Z-hexadecadienoyl)-3-O-beta-D-galactosyl-sn-glycerol <=> 2 H+ + 1-(9Z,12Z,15Z-octadecatrienoyl)-2-(7Z,10Z,13Z-hexadecatrienoyl)-3-O-beta-D-galactosyl-sn-glycerol
  1-(9Z,12Z-octadecadienoyl)-2-(3E-hexadecenoyl)-sn-glycero-3-phospho-(1'-sn-glycerol) <=> 2 H+ + 1-(9Z,12Z,15Z-octadecatrienoyl)-2-(3E-hexadecenoyl)-sn-glycero-3-phospho-(1'-sn-glycerol)
  1,2-(9Z,12Z-octadecadienoyl)-3-O-beta-D-galactosyl-sn-glycerol <=> 2 H+ + 1-18:3-2-18:2-monogalactosyldiacylglycerol
  1-18:3-2-18:2-monogalactosyldiacylglycerol <=> 2 H+ + 1,2-(9Z,12Z,15Z-octadecatrienoyl)-3-O-beta-D-galactosyl-sn-glycerol
  1-(9Z-octadecenoyl)-2-(7Z,10Z-hexadecadienoyl)-3-O-beta-D-galactosyl-sn-glycerol <=> 2 H+ + 1-(9Z-octadecenoyl)-2-(7Z,10Z,13Z-hexadecatrienoyl)-3-O-beta-D-galactosyl-sn-glycerol
  1-18:3-2-18:2-digalactosyldiacylglycerol <=> 2 H+ + 1,2-(9Z,12Z,15Z-octadecatrienoyl)-3-O-[alpha-D-galactosyl-(1->6)-O-beta-D-galactosyl]-sn-glycerol
  1-(9Z,12Z-octadecadienoyl)-2-(7Z,10Z,13Z-hexadecatrienoyl)-3-O-beta-D-galactosyl-sn-glycerol <=> 2 H+ + 1-(9Z,12Z,15Z-octadecatrienoyl)-2-(7Z,10Z,13Z-hexadecatrienoyl)-3-O-beta-D-galactosyl-sn-glycerol
Palmitoyl-monogalactosyldiacylglycerol delta-7 desaturase (EC 1.14.19.-)
  genes: Cagra.4205s0013.1
  1-(9Z,12Z-octadecadienoyl)-2-hexadecanoyl-3-O-beta-D-galactosyl-sn-glycerol <=> 2 H+ + 1-(9Z,12Z-octadecadienoyl)-2-(7Z-hexadecenoyl)-3-O-beta-D-galactosyl-sn-glycerol
  1-(9Z,12Z,15Z-octadecatrienoyl)-2-hexadecanoyl-3-O-beta-D-galactosyl-sn-glycerol <=> 2 H+ + 1-(9Z,12Z,15Z-octadecatrienoyl)-2-(7Z-hexadecenoyl)-3-O-beta-D-galactosyl-sn-glycerol
  1-(9Z-octadecenoyl)-2-hexadecanoyl-3-O-beta-D-galactosyl-sn-glycerol <=> 2 H+ + 1-(9Z-octadecenoyl)-2-(7Z-hexadecenoyl)-3-O-beta-D-galactosyl-sn-glycerol,
Digalactosyldiacylglycerol synthase (EC 2.4.1.241)
  genes: Cagra.1655s0003.1, Cagra.4456s0007.1
  1-(9Z,12Z-octadecadienoyl)-2-hexadecanoyl-3-O-beta-D-galactosyl-sn-glycerol + UDP-D-galactopyranose <=> UDP + H+ + 1-18:2-2-16:0-digalactosyldiacylglycerol
  1-(9Z-octadecenoyl)-2-hexadecanoyl-3-O-beta-D-galactosyl-sn-glycerol + UDP-D-galactopyranose <=> UDP + H+ + 1-18:1-2-16:0-digalactosyldiacylglycerol
  1-(9Z,12Z,15Z-octadecatrienoyl)-2-hexadecanoyl-3-O-beta-D-galactosyl-sn-glycerol + UDP-D-galactopyranose <=> UDP + H+ + 1-18:3-2-16:0-digalactosyldiacylglycerol
Monogalactosyldiacylglycerol synthase (EC 2.4.1.46)
  genes: Cagra.0179s0023.1, Cagra.3807s0048.1, Cagra.4063s0004.1
  UDP-galactose + 1,2-Diacyl-sn-glycerol <=> UDP + H+ + D-Galactosyl-12-diacyl-glycerols
UDP-sulfoquinovose:DAG sulfoquinovosyltransferase (EC 2.4.1.-)
  genes: Cagra.4082s0001.1
  UDP-6-sulfoquinovose + 1,2-Diacyl-sn-glycerol <=> UDP + H+ + SULFOQUINOVOSYLDIACYLGLYCEROL

Class: Lipids

MetaCyc pathways covered: galactolipid biosynthesis I; glycolipid desaturation; sulfoquinovosyl diacylglycerol biosynthesis